Organism: Roseomonas mucosa. Proteins placed by automatic annotation (unreviewed entries).

Member: UDP-N-acetylglucosamine diphosphorylase (EC 2.7.7.23); glucosamine-1-phosphate N-acetyltransferase (EC 2.3.1.157). Genes: glmU (APZ41_012035, A0A1S8D3Q3)
  N-acetyl-alpha-D-glucosamine 1-phosphate + UTP + H(+) = UDP-N-acetyl-alpha-D-glucosamine + diphosphate [RHEA:13509]
  alpha-D-glucosamine 1-phosphate + acetyl-CoA = N-acetyl-alpha-D-glucosamine 1-phosphate + CoA + H(+) [RHEA:13725]
Member: UDP-3-O-(3-hydroxymyristoyl)glucosamine N-acyltransferase (EC 2.3.1.191). Genes: lpxD (APZ41_003655, A0A1S8D817)
  a UDP-3-O-[(3R)-3-hydroxyacyl]-alpha-D-glucosamine + a (3R)-hydroxyacyl-[ACP] = a UDP-2-N,3-O-bis[(3R)-3-hydroxyacyl]-alpha-D-glucosamine + holo-[ACP] + H(+) [RHEA:53836]
Member: lipid-A-disaccharide synthase (EC 2.4.1.182). Genes: lpxB (APZ41_010670, A0A1S8D4G1)
  a lipid X + a UDP-2-N,3-O-bis[(3R)-3-hydroxyacyl]-alpha-D-glucosamine = a lipid A disaccharide + UDP + H(+) [RHEA:67828]

Pathway: LPS lipid A biosynthesis (bacterial outer membrane biogenesis) in Roseomonas mucosa.
